Organism: Methanococcus maripaludis S2. Proteins placed by automatic annotation (unreviewed entries).

Member: fructose-bisphosphatase (EC 3.1.3.11); fructose-bisphosphate aldolase (EC 4.1.2.13). Genes: fbp (MMP0317, Q6M0F4)
  beta-D-fructose 1,6-bisphosphate + H2O = beta-D-fructose 6-phosphate + phosphate [RHEA:11064]
  beta-D-fructose 1,6-bisphosphate = D-glyceraldehyde 3-phosphate + dihydroxyacetone phosphate [RHEA:14729]
Member: pyruvate, water dikinase (EC 2.7.9.2). Genes: ppsA (MMP1094, Q6LY97)
  pyruvate + ATP + H2O = phosphoenolpyruvate + AMP + phosphate + 2 H(+) [RHEA:11364]
Member: triose-phosphate isomerase (EC 5.3.1.1). Genes: tpiA (MMP0687, Q6LZE2)
  D-glyceraldehyde 3-phosphate = dihydroxyacetone phosphate [RHEA:18585]

Pathway: gluconeogenesis (carbohydrate biosynthesis) in Methanococcus maripaludis S2.
